One subsystem of AGORA2 Corynebacterium propinquum DSM 44285, a genome-scale metabolic model of Corynebacterium propinquum DSM 44285, version 2.01: 12 reactions and 8 genes.

1. 3,4-Dihydroxy-2-butanone-4-phosphate synthase, EC 4.1.99.12
   D-ribulose 5-phosphate(2-) → 3,4-dihydroxy-2-butanone 4-phosphate + Formate + H+  (cytosol)
   Genes: 1121367.3.127_6.peg

2. riboflavin synthase, EC 2.5.1.9
   4-(1-D-Ribitylamino)-5-aminouracil + 3,4-dihydroxy-2-butanone 4-phosphate → 6,7-Dimethyl-8-(1-D-ribityl)lumazine + 2 H2O + phosphate  (cytosol)
   Genes: 1121367.3.126_8.peg

3. riboflavin synthase, EC 2.5.1.9
   2 6,7-Dimethyl-8-(1-D-ribityl)lumazine → 4-(1-D-Ribitylamino)-5-aminouracil + Riboflavin  (cytosol)
   Genes: 1121367.3.128_10.peg

4. Riboflavin Kinase, EC 2.7.1.26
   ATP + Riboflavin → ADP + FMN + H+  (cytosol)
   Genes: 1121367.3.260_17_19.peg

5. FMN Adenylyltransferase, EC 2.7.7.2
   ATP + FMN + H+ → FAD + Diphosphate  (cytosol)
   Genes: 1121367.3.260_17_19.peg

6. GTP cyclohydrolase II, EC 3.5.4.25
   GTP + 3 H2O → 2,5-Diamino-6-hydroxy-4-(5-phosphoribosylamino)-pyrimidine + Formate + 2 H+ + Diphosphate  (cytosol)
   Genes: 1121367.3.127_6.peg

7. diaminohydroxyphosphoribosylaminopyrimidine deaminase, EC 3.5.4.26
   2,5-Diamino-6-hydroxy-4-(5-phosphoribosylamino)-pyrimidine + H2O + H+ → 5-Amino-6-(5-phosphoribosylamino)uracil + Ammonium  (cytosol)
   Genes: g.29586.CDS.72 and g.29586.CDS.72

8. 5-amino-6-(5-phosphoribosylamino)uracil reductase, EC 1.1.1.193
   5-Amino-6-(5-phosphoribosylamino)uracil + H+ + NADPH → 5-Amino-6-(5-phosphoribitylamino)uracil + NADP+  (cytosol)
   Genes: 1121367.3.129_2_5.peg

9. pyrimidine phosphatase, EC 3.1.3.-
   5-Amino-6-(5-phosphoribitylamino)uracil + H2O → 4-(1-D-Ribitylamino)-5-aminouracil + phosphate  (cytosol)

10. GTP cyclohydrolase II (25drapp), EC 3.5.4.25
   GTP + 3 H2O → 2,5-Diamino-6-(ribosylamino)-4-(3H)-pyrimidinone 5-phosphate + Formate + 2 H+ + Diphosphate  (cytosol)
   Genes: 1121367.3.peg.127

11. diaminohydroxyphosphoribosylaminopryrimidine deaminase (25drapp), EC 3.5.4.26
   2,5-Diamino-6-(ribosylamino)-4-(3H)-pyrimidinone 5-phosphate + H2O + H+ → 5-Amino-6-(5-phosphoribosylamino)uracil + Ammonium  (cytosol)
   Genes: 1121367.3.129_2_5.peg

12. GTP diphosphokinase, EC 2.7.6.5
   ATP + GTP → AMP + Guanosine 3-diphosphate 5-triphosphate + H+  (cytosol)
   Genes: g.29586.CDS.244

Genes: 1121367.3.129_2_5.peg, 1121367.3.127_6.peg, g.29586.CDS.72, 1121367.3.260_17_19.peg, 1121367.3.peg.127, g.29586.CDS.244, 1121367.3.126_8.peg, 1121367.3.128_10.peg

Subsystem: Vitamin B2 metabolism